Glycolysis in Mycolicibacterium fluoranthenivorans

Class: Carbohydrate degradation. Proteins placed by automatic annotation (unreviewed entries).

Sub-pathway: D-glyceraldehyde 3-phosphate and glycerone phosphate from D-glucose
Step 2 of 4: glucose-6-phosphate isomerase (EC 5.3.1.9). Genes: pgi (FHU31_006028, A0A7X5U606)
  alpha-D-glucose 6-phosphate = beta-D-fructose 6-phosphate [RHEA:11816]
Step 3 of 4: 6-phosphofructokinase (EC 2.7.1.11); tagatose-6-phosphate kinase (EC 2.7.1.144). Genes: pfkA (FHU31_002259, A0A7X5TYU6)
  beta-D-fructose 6-phosphate + ATP = beta-D-fructose 1,6-bisphosphate + ADP + H(+) [RHEA:16109]
  D-tagatofuranose 6-phosphate + ATP = D-tagatofuranose 1,6-bisphosphate + ADP + H(+) [RHEA:12420]
Step 4 of 4: fructose-bisphosphate aldolase (EC 4.1.2.13). Genes: FHU31_000266 (A0A7X5R4S4), FHU31_000930 (A0A7X5ZB33)
  beta-D-fructose 1,6-bisphosphate = D-glyceraldehyde 3-phosphate + dihydroxyacetone phosphate [RHEA:14729]

Sub-pathway: D-glyceraldehyde 3-phosphate from glycerone phosphate
Step 1 of 1: triose-phosphate isomerase (EC 5.3.1.1). Genes: tpiA (FHU31_002897, A0A7X5U037)
  D-glyceraldehyde 3-phosphate = dihydroxyacetone phosphate [RHEA:18585]

Sub-pathway: pyruvate from D-glyceraldehyde 3-phosphate
Step 2 of 5: phosphoglycerate kinase (EC 2.7.2.3). Genes: pgk (FHU31_002896, A0A7X5U039)
  (2R)-3-phosphoglycerate + ATP = (2R)-3-phospho-glyceroyl phosphate + ADP [RHEA:14801]
Step 3 of 5: phosphoglycerate mutase (2,3-diphosphoglycerate-dependent) (EC 5.4.2.11); phosphoglycerate mutase (2,3-diphosphoglycerate-independent) (EC 5.4.2.12). Genes: gpmA (FHU31_001094, A0A7X5ZBC9)
  (2R)-2-phosphoglycerate = (2R)-3-phosphoglycerate [RHEA:15901]
Step 5 of 5: pyruvate kinase (EC 2.7.1.40). Genes: FHU31_004524 (A0A7X5U360)
  pyruvate + ATP = phosphoenolpyruvate + ADP + H(+) [RHEA:18157]

Not placed at a step:
Other members. Genes: FHU31_002854 (A0A7X5U010)
